Redox homeostasis > ascorbate-based redox regulation > ascorbate metabolism > L-galactose biosynthesis pathway
Selaginella moellendorffii, MapMan bin assignment (PLAZA 5.0)

Identifier: 10.5.6.1
Parent bin: Redox homeostasis > ascorbate-based redox regulation > ascorbate metabolism
Child terms with annotated genes: Redox homeostasis > ascorbate-based redox regulation > ascorbate metabolism > L-galactose biosynthesis pathway > phosphomannose isomerase (PMI) (1); Redox homeostasis > ascorbate-based redox regulation > ascorbate metabolism > L-galactose biosynthesis pathway > phosphomannomutase (PMM) (1); Redox homeostasis > ascorbate-based redox regulation > ascorbate metabolism > L-galactose biosynthesis pathway > GDP-D-mannose pyrophosphorylase (VTC1) (2); Redox homeostasis > ascorbate-based redox regulation > ascorbate metabolism > L-galactose biosynthesis pathway > GDP-D-mannose-epimerase (GME) (9); Redox homeostasis > ascorbate-based redox regulation > ascorbate metabolism > L-galactose biosynthesis pathway > GDP-L-galactose phosphorylase (VTC2/5) (3); Redox homeostasis > ascorbate-based redox regulation > ascorbate metabolism > L-galactose biosynthesis pathway > L-galactose-1-phosphate phosphatase (VTC4) (2); Redox homeostasis > ascorbate-based redox regulation > ascorbate metabolism > L-galactose biosynthesis pathway > L-galactose dehydrogenase (GalDH) (2); Redox homeostasis > ascorbate-based redox regulation > ascorbate metabolism > L-galactose biosynthesis pathway > L-galactono-1,4-lactone dehydrogenase (GLDH) (1)

Redox homeostasis > ascorbate-based redox regulation > ascorbate metabolism > L-galactose biosynthesis pathway > phosphomannose isomerase (PMI) (1):
SMO339G0074

Redox homeostasis > ascorbate-based redox regulation > ascorbate metabolism > L-galactose biosynthesis pathway > phosphomannomutase (PMM) (1):
- SMO367G1007

Redox homeostasis > ascorbate-based redox regulation > ascorbate metabolism > L-galactose biosynthesis pathway > GDP-D-mannose pyrophosphorylase (VTC1) (2):
- SMO143G0026
- SMO347G0343

Redox homeostasis > ascorbate-based redox regulation > ascorbate metabolism > L-galactose biosynthesis pathway > GDP-D-mannose-epimerase (GME) (9):
- SMO001G0012
- SMO199G0116
- SMO203G0029
- SMO307G0043
- SMO327G0015
- SMO353G0319
- SMO353G0345
- SMO364G0309
- SMO364G0429

Redox homeostasis > ascorbate-based redox regulation > ascorbate metabolism > L-galactose biosynthesis pathway > GDP-L-galactose phosphorylase (VTC2/5) (3):
- SMO367G0974
- SMO203G0191
- SMO146G0367

Redox homeostasis > ascorbate-based redox regulation > ascorbate metabolism > L-galactose biosynthesis pathway > L-galactose-1-phosphate phosphatase (VTC4) (2):
- SMO265G0053
- SMO143G0032

Redox homeostasis > ascorbate-based redox regulation > ascorbate metabolism > L-galactose biosynthesis pathway > L-galactose dehydrogenase (GalDH) (2):
SMO164G0219, SMO164G0102

Redox homeostasis > ascorbate-based redox regulation > ascorbate metabolism > L-galactose biosynthesis pathway > L-galactono-1,4-lactone dehydrogenase (GLDH) (1):
- SMO146G0252
